CTP biosynthesis via de novo pathway in Streptomyces corynorhini

Class: Pyrimidine metabolism. Proteins placed by automatic annotation (unreviewed entries).

Sub-pathway: UDP from UMP (UMPK route)
Step 1 of 1: UMP kinase (EC 2.7.4.22). Genes: pyrH (DVH02_09955, A0A370BFU1)
  UMP + ATP = UDP + ADP [RHEA:24400]
